L-isoleucine biosynthesis in Maudiozyma saulgeensis

Class: Amino-acid biosynthesis. Proteins placed by automatic annotation (unreviewed entries).

Sub-pathway: 2-oxobutanoate from L-threonine
Step 1 of 1: threonine ammonia-lyase (EC 4.3.1.19). Genes: KASA_0Q07161G (A0A1X7QXS9)
  L-threonine = 2-oxobutanoate + NH4(+) [RHEA:22108]

Sub-pathway: L-isoleucine from 2-oxobutanoate
Step 1 of 4: acetolactate synthase (EC 2.2.1.6). Genes: KASA_0Q13992G (A0A1X7R046), KASA_0P03300G (A0A1X7R0Z1)
  2 pyruvate + H(+) = (2S)-2-acetolactate + CO2 [RHEA:25249]
Step 2 of 4: ketol-acid reductoisomerase (NADP(+)) (EC 1.1.1.86); ketol-acid reductoisomerase [NAD(P)(+)] (EC 1.1.1.383). Genes: KASA_0F00550G (A0A1X7RB07)
  (2R)-2,3-dihydroxy-3-methylbutanoate + NADP(+) = (2S)-2-acetolactate + NADPH + H(+) [RHEA:22068]
  (2R,3R)-2,3-dihydroxy-3-methylpentanoate + NADP(+) = (S)-2-ethyl-2-hydroxy-3-oxobutanoate + NADPH + H(+) [RHEA:13493]
Step 3 of 4: dihydroxy-acid dehydratase (EC 4.2.1.9). Genes: KASA_0Q00462G (A0A1X7QWX5)
  (2R,3R)-2,3-dihydroxy-3-methylpentanoate = (S)-3-methyl-2-oxopentanoate + H2O [RHEA:27694]
  (2R)-2,3-dihydroxy-3-methylbutanoate = 3-methyl-2-oxobutanoate + H2O [RHEA:24809]

Not placed at a step:
Other members. Genes: KASA_0J02827G (A0A1X7R8H2)
